Organism: Apium graveolens. Proteins placed by automatic annotation (unreviewed entries).

Sub-pathway: (S)-lactate from pyruvate
Step 1 of 1: L-lactate dehydrogenase (EC 1.1.1.27). Genes: AG4045_005494 (A0A6L5BCK3)
  (S)-lactate + NAD(+) = pyruvate + NADH + H(+) [RHEA:23444]

Pathway: pyruvate fermentation to lactate (fermentation) in Apium graveolens.
